Proteasomal Pup-dependent pathway in Kribbella pittospori

Class: Protein degradation. Proteins placed by automatic annotation (unreviewed entries).

Other members. Genes: prcB (E0H73_17160, A0A4R0KME6), pup (E0H73_17155, A0A4R0KPU6), prcA (E0H73_17165, A0A4R0KS02), pafA (E0H73_16405, A0A4R0KS62)
